Lysine metabolism in Chlorobium limicola DSM 245
Subsystem of EMBL GEMs Chlorobium limicola DSM 245, a genome-scale metabolic model of Chlorobium limicola DSM 245. It holds 16 reactions and 6 genes.
The model file names no subsystems; reactions are grouped by the subsystem or pathway that their identifiers have in BiGG, VMH, KEGG or MetaCyc, so a group may be only a fragment of its pathway.

reaction | equation | compartment | EC | gene rule | PMID
Lysine oxygenase | L-Lysine + O2 -> CO2 + H+ + H2O + 5-Aminopentanamide | cytosol | 1.13.12.2 | - | -
APENTAMAH | H2O + 5-Aminopentanamide -> 5-Aminopentanoate + Ammonia | cytosol | 3.5.1.30 | WP_012465963.1 | -
5-aminopentanoate:2-oxoglutarate aminotransferase | 2-Oxoglutarate + 5-Aminopentanoate <-> L-Glutamate + 5-Oxopentanoate | cytosol | 2.6.1.48 | - | -
2 aminoadipate transaminase | L-Glutamate + 2 Oxoadipate <-> 2-Oxoglutarate + L 2 Aminoadipate | cytosol | 2.6.1.39 | - | -
D Lysine2 oxoglutarate aminotransferase | 2-Oxoglutarate + D-Lysine <-> D-Glutamate + 6-Amino-2-oxohexanoate | cytosol | - | - | -
PPD2CSPp spontaneous cyclization reaction | 6-Amino-2-oxohexanoate <-> H2O + Delta1-Piperideine-2-carboxylate | cytosol | - | - | -
L PipecolateNADP 2 oxidoreductase | H+ + Nicotinamide adenine dinucleotide phosphate - reduced + Delta1-Piperideine-2-carboxylate -> Nicotinamide adenine dinucleotide phosphate + L-Pipecolate | cytosol | 1.5.1.21 | - | -
L Pipecolateoxygen 1 6 oxidoreductase | O2 + L-Pipecolate -> H+ + Hydrogen peroxide + 2,3,4,5-Tetrahydropyridine-2-carboxylate | cytosol | 1.5.3.7 | - | -
AAPSAS | H+ + H2O + 2,3,4,5-Tetrahydropyridine-2-carboxylate <-> L 2 Aminoadipate 6 semialdehyde | cytosol | 1.2.1.31, 1.4.1.18 | - | -
L-aminoadipate-semialdehyde dehydrogenase (NADH) | H2O + Nicotinamide adenine dinucleotide + L 2 Aminoadipate 6 semialdehyde -> 2 H+ + Nicotinamide adenine dinucleotide - reduced + L 2 Aminoadipate | cytosol | 1.2.1.31 | - | -
Glutarate-semialdehyde:NAD+ oxidoreductase | H2O + Nicotinamide adenine dinucleotide + 5-Oxopentanoate -> 2 H+ + Nicotinamide adenine dinucleotide - reduced + Glutarate | cytosol | 1.2.1.20 | WP_012465362.1 or WP_012466731.1 | -
Glutaryl-CoA synthetase | ATP + Coenzyme A + Glutarate -> ADP + Phosphate + Glutaryl-CoA | cytosol | 6.2.1.6 | WP_012465307.1 | -
Glutaryl-CoA dehydrogenase (citosol) | Flavin adenine dinucleotide oxidized + H+ + Glutaryl-CoA -> Crotonoyl-CoA + CO2 + Flavin adenine dinucleotide reduced | cytosol | 1.3.99.7 | - | -
Lysine racemase | L-Lysine <-> D-Lysine | cytosol | 5.1.1.9 | - | -
2 Oxoadipatelipoamde 2 oxidoreductase decarboxylating and acceptor succinylating | H+ + 2 Oxoadipate + Lipoamide -> CO2 + S-Glutaryldihydrolipoamide | cytosol | 1.2.4.2 | WP_012466315.1 | -
Glutaryl CoAdihydrolipoamide S succinyltransferase | Coenzyme A + S-Glutaryldihydrolipoamide -> Dihydrolipoamide + Glutaryl-CoA | cytosol | 2.3.1.61 | WP_012466314.1 | -